Regulon: 676731350 targets
Species: Sisymbrium irio
Database: PlantRegMap
Method: promoter motif matches that lie in conserved elements or pass the FunTFBS conservation filter

Targets with a functional binding site (FunTFBS) (10):
676794472, 676764604, 676746414, 676751610, 676744336, 676749082, 676768136, 676753410, 676749702, 676725104

Targets with a motif in a conserved element (50):
676738720, 676772162, 676734644, 676734728, 676757880, 676752834, 676755970, 676775128, 676756560, 676709704, 676726618, 676746128, 676764584, 676783552, 676721938, 676759600, 676735658, 676763222, 676727292, 676733128, 676789360, 676739562, 676742116, 676756822, 676782344,
676765062, 676728258, 676762668, 676781672, 676733452, 676744108, 676762890, 676726906, 676739766, 676758420, 676754574, 676767246, 676762020, 676715064, 676749444, 676784688, 676791400, 676757398, 676762082, 676790486, 676749932, 676734780, 676725846, 676723280, 676788980
